One subsystem of EMBL GEMs Paenibacillus pinihumi DSM 23905 JCM 16419, a genome-scale metabolic model of Paenibacillus pinihumi DSM 23905 JCM 16419: 3 reactions and 4 genes.
The model file names no subsystems; reactions are grouped by the subsystem or pathway that their identifiers have in BiGG, VMH, KEGG or MetaCyc, so a group may be only a fragment of its pathway.

1. Alcohol dehydrogenase  glycerol  NADP, EC 1.1.1.72
   D-Glyceraldehyde + H+ + Nicotinamide adenine dinucleotide phosphate - reduced → Glycerol + Nicotinamide adenine dinucleotide phosphate  (cytosol)
   Genes: WP_028560501.1

2. Dihydroxyacetone kinase, EC 2.7.1.29
   ATP + Dihydroxyacetone → ADP + Dihydroxyacetone phosphate + H+  (cytosol)
   Genes: WP_028559301.1

3. D-Glyceraldehyde dehydrogenase, EC 1.2.1.3
   D-Glyceraldehyde + H2O + Nicotinamide adenine dinucleotide → (R)-Glycerate + 2 H+ + Nicotinamide adenine dinucleotide - reduced  (cytosol)
   Genes: WP_028559598.1 or WP_036708510.1

Genes: WP_028560501.1, WP_028559301.1, WP_028559598.1, WP_036708510.1

Subsystem: Glycerolipid metabolism